Photosynthesis > calvin cycle > glyceraldehyde 3-phosphate dehydrogenase (GAPDH) activity > glyceraldehyde 3-phosphate dehydrogenase (GAPDH)
Manihot esculenta, MapMan bin assignment (MapMan store resource 540)

Identifier: 1.2.3.1
Parent bin: Photosynthesis > calvin cycle > glyceraldehyde 3-phosphate dehydrogenase (GAPDH) activity

Genes assigned to this bin (4):
- LOC110613869 (glyceraldehyde-3-phosphate dehydrogenase A, chloroplastic)
- LOC110626980 (glyceraldehyde-3-phosphate dehydrogenase A, chloroplastic)
- LOC110615648 (glyceraldehyde-3-phosphate dehydrogenase B, chloroplastic)
- LOC110607108 (glyceraldehyde-3-phosphate dehydrogenase B, chloroplastic)
